Organism: Erigeron canadensis
Source: MapMan bin assignment (PLAZA 5.0)

Genes assigned to this bin (1):
- ECA240G0357

MapMan bin: Cytoskeleton organisation > microtubular network > microtubule Tubulin heterodimer formation > Augmin gamma-Tubulin Ring Complex recruiting complex > component AUG4
Identifier: 20.1.2.2.4
Parent bin: Cytoskeleton organisation > microtubular network > microtubule Tubulin heterodimer formation > Augmin gamma-Tubulin Ring Complex recruiting complex
